Lipoprotein biosynthesis (signal peptide cleavage) in Candidatus Nitrosoglobus terrae

Class: Protein modification. Proteins placed by automatic annotation (unreviewed entries).

Other members. Genes: lspA (TAO_0819, A0A1Q2SM66)
